Myo-inositol degradation into D-glucuronate in Leptotrombidium deliense

Class: Polyol metabolism. Proteins placed by automatic annotation (unreviewed entries).

Sub-pathway: D-glucuronate from myo-inositol
Step 1 of 1: inositol oxygenase (EC 1.13.99.1). Genes: B4U80_02293 (A0A443SMK4)
  myo-inositol + O2 = D-glucuronate + H2O + H(+) [RHEA:23696]
